# Glycine, serine and threonine metabolism - Corynebacterium afermentans subsp. lipophilum
KEGG pathway cafe00260
Organism: Corynebacterium afermentans subsp. lipophilum (Prokaryotes > Bacteria > Actinomycetota > Corynebacterium)
Projected from a reference pathway through KEGG orthologs, so not all of it need apply to this organism.
Class: Metabolism > Amino acid metabolism

Serine is derived from 3-phospho-D-glycerate, an intermediate of glycolysis, and glycine is derived from serine. Threonine is an essential amino acid, which animals cannot synthesize. In bacteria and plants, threonine is derived from aspartate.

Threonine biosynthesis, aspartate => homoserine => threonine (module M00018, complete in this genome)
(1) L-Aspartate => 4-Phospho-L-aspartate. ATP + L-Aspartate <=> ADP + 4-Phospho-L-aspartate (R00480, EC 2.7.2.4). Catalysed by aspartate kinase: lysC (CAFEL_00670).
(2) 4-Phospho-L-aspartate => L-Aspartate 4-semialdehyde. L-Aspartate 4-semialdehyde + Orthophosphate + NADP+ <=> 4-Phospho-L-aspartate + NADPH + H+ (R02291, EC 1.2.1.11). Catalysed by aspartate-semialdehyde dehydrogenase: asd (CAFEL_00675).
(3) L-Aspartate 4-semialdehyde <=> L-Homoserine. L-Homoserine + NAD+ <=> L-Aspartate 4-semialdehyde + NADH + H+ (R01773, EC 1.1.1.3). Catalysed by homoserine dehydrogenase: hom (CAFEL_04545). Alternatively: L-Homoserine + NADP+ <=> L-Aspartate 4-semialdehyde + NADPH + H+ (R01775, EC 1.1.1.3). Catalysed by homoserine dehydrogenase: hom.
(4) L-Homoserine => O-Phospho-L-homoserine. ATP + L-Homoserine <=> ADP + O-Phospho-L-homoserine (R01771, EC 2.7.1.39). Catalysed by homoserine kinase: thrB (CAFEL_04550).
(5) O-Phospho-L-homoserine => L-Threonine. O-Phospho-L-homoserine + H2O <=> L-Threonine + Orthophosphate (R01466, EC 4.2.3.1). Catalysed by threonine synthase: thrC (CAFEL_07700).

Glycine cleavage system (module M00621, complete in this genome)
(1) Glycine + Lipoylprotein <=> [Protein]-S8-aminomethyldihydrolipoyllysine + CO2 (R03425, EC 1.4.4.2). Catalysed by glycine cleavage system P protein (glycine dehydrogenase): gcvP (CAFEL_07615).
(2) [Protein]-S8-aminomethyldihydrolipoyllysine + Tetrahydrofolate <=> Dihydrolipoylprotein + 5,10-Methylenetetrahydrofolate + Ammonia (R04125, EC 2.1.2.10). Catalysed by glycine cleavage system T protein (aminomethyltransferase): gcvT (CAFEL_07620).
(3) Dihydrolipoylprotein => Lipoylprotein. Dihydrolipoylprotein + NAD+ <=> Lipoylprotein + NADH + H+ (R03815, EC 1.8.1.4). Catalysed by dihydrolipoyl dehydrogenase: lpd (CAFEL_00990).
(4) From the substrate of step 2: Glycine + Tetrahydrofolate => Ammonia + 5,10-Methylenetetrahydrofolate. Glycine + Tetrahydrofolate + NAD+ <=> 5,10-Methylenetetrahydrofolate + Ammonia + CO2 + NADH + H+ (R01221, EC 1.4.1.27). Catalysed by glycine cleavage system P protein (glycine dehydrogenase): gcvP; dihydrolipoyl dehydrogenase: lpd; glycine cleavage system T protein (aminomethyltransferase): gcvT; glycine cleavage system H protein: gcvH (CAFEL_07625).

Further reactions
Glycine <=> L-Serine. 5,10-Methylenetetrahydrofolate + Glycine + H2O <=> Tetrahydrofolate + L-Serine (R00945, EC 2.1.2.1). Catalysed by glycine hydroxymethyltransferase: glyA1 (CAFEL_03825).
L-Serine => Pyruvate. L-Serine <=> Pyruvate + Ammonia (R00220, EC 4.3.1.17, 4.3.1.19). Catalysed by L-serine dehydratase: tdcG (CAFEL_06215); threonine dehydratase: ilvA (CAFEL_07285).
L-Threonine => 2-Oxobutanoate. L-Threonine <=> 2-Oxobutanoate + Ammonia (R00996, EC 4.3.1.19). Catalysed by threonine dehydratase: ilvA.
L-Serine => L-Tryptophan. L-Serine + Indoleglycerol phosphate <=> L-Tryptophan + D-Glyceraldehyde 3-phosphate + H2O (R02722, EC 4.2.1.20). Catalysed by tryptophan synthase alpha chain: trpA (CAFEL_11040); tryptophan synthase beta chain: trpB (CAFEL_11035).
D-Glycerate => 2-Phospho-D-glycerate. D-Glycerate + ATP <=> 2-Phospho-D-glycerate + ADP (R08572, EC 2.7.1.165). Catalysed by glycerate 2-kinase: glxK (CAFEL_07145).
2-Phospho-D-glycerate <=> 3-Phospho-D-glycerate (R01518, EC 5.4.2.11). Catalysed by 2,3-bisphosphoglycerate-dependent phosphoglycerate mutase: gpmA (CAFEL_01090).

Compounds on the reference map, across all species
CO2; Ammonia; Pyruvate; Glycine; Glyoxylate; L-Aspartate; L-Serine; L-Tryptophan; L-Cysteine; Tetrahydrofolate; 2-Oxobutanoate; Choline; 5,10-Methylenetetrahydrofolate; Hydroxypyruvate; L-Threonine; 3-Phospho-D-glycerate; Sarcosine; D-Glycerate; L-Homoserine; Creatine; 5-Aminolevulinate; L-Aspartate 4-semialdehyde; Methylglyoxal; Betaine aldehyde; Guanidinoacetate; 2-Phospho-D-glycerate; Betaine; D-Serine; 1,3-Diaminopropane; O-Phospho-L-serine; N,N-Dimethylglycine; O-Phospho-L-homoserine; [Protein]-S8-aminomethyldihydrolipoyllysine; Aminoacetone; Lipoylprotein; L-Cystathionine; Phosphatidylserine; Dihydrolipoylprotein; 4-Phospho-L-aspartate; (R)-1-Aminopropan-2-ol; 3-Phosphonooxypyruvate; L-2,4-Diaminobutanoate; L-2-Amino-3-oxobutanoic acid; L-Allothreonine; Ectoine; N(gamma)-Acetyldiaminobutyrate; 5-Hydroxyectoine; N(alpha)-Acetyl-L-2,4-diaminobutyrate

Modules complete in this genome
Threonine biosynthesis, aspartate => homoserine => threonine (M00018)
Glycine cleavage system (M00621)

Related pathways
Glycolysis / Gluconeogenesis; Citrate cycle (TCA cycle); Purine metabolism; Alanine, aspartate and glutamate metabolism; Cysteine and methionine metabolism; Valine, leucine and isoleucine biosynthesis; Lysine biosynthesis; Arginine and proline metabolism; Cyanoamino acid metabolism; D-Amino acid metabolism; Glycerophospholipid metabolism; Pyruvate metabolism; Glyoxylate and dicarboxylate metabolism; Propanoate metabolism; Methane metabolism; Porphyrin metabolism; Sulfur metabolism
